Pathway: Cornified envelope formation - Carassius auratus (goldfish)
KEGG pathway caua04382
Organism: Carassius auratus (goldfish) (Eukaryotes > Animals > Fishes > Cypriniformes)
The steps and any description are KEGG's general ones. This genome's genes are matched to them by orthology.
Class: Organismal Systems > Development and regeneration

Interactions and regulation (reference wiring, genes placed by orthology):
* Key: -> activation, -| inhibition, => induced expression, =| repressed expression, --- binding, -+- dissociation, ..> indirect effect, -/- lost interaction, ... state change.
* Ultra-long-chain omega-hydroxy fatty acid --- the complex of krt8 group (krt8, krt5, krt4, 113039397 [KRT2], 113040384 [KRT2], 113050356 [KRT2], 113080115 [KRT2], 113080565 [KRT2], 113081337 [KRT2], 113092483 [KRT2], 113092492 [KRT2], 113100979 [KRT2], 113107920 [KRT2]) + dsg2l group (dsg2l, dsg2.2, 113037957 [DSG2], 113039686 [DSG2], 113063268 [DSG2], 113121062 [DSG2], 113121063 [DSG2])

Genes:
* 113054001: serine palmitoyltransferase 1-like [K00654; EC 2.3.1.50]
* sptlc3 (113056741): serine palmitoyltransferase 3-like isoform X1 [K00654; EC 2.3.1.50]
* 113063413: serine palmitoyltransferase 2-like [K00654; EC 2.3.1.50]
* 113071035: serine palmitoyltransferase 2-like [K00654; EC 2.3.1.50]
* 113094528: serine palmitoyltransferase 2-like [K00654; EC 2.3.1.50]
* sptlc1 (113109559): serine palmitoyltransferase 1-like [K00654; EC 2.3.1.50]
* 113112516: serine palmitoyltransferase 3-like [K00654; EC 2.3.1.50]
* sptlc2a (113117416): serine palmitoyltransferase 2-like isoform X1 [K00654; EC 2.3.1.50]
* 113121262: serine palmitoyltransferase 2-like [K00654; EC 2.3.1.50]
* ugcg (113054060): ceramide glucosyltransferase-like [K00720; EC 2.4.1.80]
* 113109641: ceramide glucosyltransferase [K00720; EC 2.4.1.80]
* 113109669: ceramide glucosyltransferase [K00720; EC 2.4.1.80]
* gba1 (113116327): glucosylceramidase [K01201; EC 3.2.1.45]
* 113051979: furin-1-like [K01349; EC 3.4.21.75]
* 113066714: furin-1-like [K01349; EC 3.4.21.75]
* furinb (113098354): furin-1-like [K01349; EC 3.4.21.75]
* 113105574: furin-1-like [K01349; EC 3.4.21.75]
* 113038493: calpain-1 catalytic subunit-like isoform X1 [K01367; EC 3.4.22.52]
* 113039946: calpain-1 catalytic subunit-like [K01367; EC 3.4.22.52]
* 113060509: calpain-1 catalytic subunit-like [K01367; EC 3.4.22.52]
* capn1b (113065137): calpain-1 catalytic subunit-like isoform X1 [K01367; EC 3.4.22.52]
* 113092341: calpain-1 catalytic subunit-like isoform X1 [K01367; EC 3.4.22.52]
* 113096694: calpain-1 catalytic subunit-like [K01367; EC 3.4.22.52]
* 113105416: calpain-1 catalytic subunit-like [K01367; EC 3.4.22.52]
* 113105862: calpain-1 catalytic subunit-like [K01367; EC 3.4.22.52]
* 113112425: calpain-1 catalytic subunit-like [K01367; EC 3.4.22.52]
* 113117053: calpain-1 catalytic subunit-like [K01367; EC 3.4.22.52]
* 113058535: bleomycin hydrolase-like isoform X1 [K01372; EC 3.4.22.40]
* 113114848: bleomycin hydrolase-like [K01372; EC 3.4.22.40]
* 113050299: protein-arginine deiminase type-2-like [K01481; EC 3.5.3.15]
* 113070203: protein-arginine deiminase type-2-like isoform X1 [K01481; EC 3.5.3.15]
* 113097295: protein-arginine deiminase type-2-like isoform X1 [K01481; EC 3.5.3.15]
* hal (113043704): histidine ammonia-lyase [K01745; EC 4.3.1.3]
* ppp2r1ba (113049792): serine/threonine-protein phosphatase 2A 65 kDa regulatory subunit A beta isoform [K03456]
* 113081961: serine/threonine-protein phosphatase 2A 65 kDa regulatory subunit A beta isoform [K03456]
* ppp2r1bb (113115100): serine/threonine-protein phosphatase 2A 65 kDa regulatory subunit A beta isoform-like [K03456]
* 113038183: serine/threonine-protein phosphatase 2A 55 kDa regulatory subunit B beta isoform-like isoform X1 [K04354]
* ppp2r2ca (113044296): serine/threonine-protein phosphatase 2A 55 kDa regulatory subunit B gamma isoform-like [K04354]
* 113052702: serine/threonine-protein phosphatase 2A 55 kDa regulatory subunit B alpha isoform-like [K04354]
* 113052795: serine/threonine-protein phosphatase 2A 55 kDa regulatory subunit B alpha isoform-like [K04354]
* 113054269: serine/threonine-protein phosphatase 2A 55 kDa regulatory subunit B alpha isoform-like isoform X1 [K04354]
* 113055923: serine/threonine-protein phosphatase 2A 55 kDa regulatory subunit B delta isoform isoform X1 [K04354]
* 113055925: serine/threonine-protein phosphatase 2A 55 kDa regulatory subunit B delta isoform isoform X1 [K04354]
* 113057646: serine/threonine-protein phosphatase 2A 55 kDa regulatory subunit B beta isoform-like isoform X1 [K04354]
* ppp2r2bb (113063887): serine/threonine-protein phosphatase 2A 55 kDa regulatory subunit B beta isoform isoform X1 [K04354]
* 113069584: serine/threonine-protein phosphatase 2A 55 kDa regulatory subunit B beta isoform-like [K04354]
* 113079792: serine/threonine-protein phosphatase 2A 55 kDa regulatory subunit B delta isoform-like [K04354]
* 113099051: serine/threonine-protein phosphatase 2A 55 kDa regulatory subunit B delta isoform-like [K04354]
* 113105979: serine/threonine-protein phosphatase 2A 55 kDa regulatory subunit B gamma isoform-like [K04354]
* 113106922: serine/threonine-protein phosphatase 2A 55 kDa regulatory subunit B alpha isoform-like [K04354]
* 113109709: serine/threonine-protein phosphatase 2A 55 kDa regulatory subunit B alpha isoform isoform X1 [K04354]
* ppp2r2cb (113113590): serine/threonine-protein phosphatase 2A 55 kDa regulatory subunit B beta isoform-like [K04354]
* 113113856: serine/threonine-protein phosphatase 2A 55 kDa regulatory subunit B beta isoform-like isoform X1 [K04354]
* ppp2cab (113038244): serine\/threonine-protein phosphatase 2A catalytic subunit alpha isoform-like [K04382; EC 3.1.3.16]
* 113053971: serine\/threonine-protein phosphatase 2A catalytic subunit beta isoform [K04382; EC 3.1.3.16]
* ppp2caa (113057597): serine\/threonine-protein phosphatase 2A catalytic subunit alpha isoform-like [K04382; EC 3.1.3.16]
* 113063833: serine\/threonine-protein phosphatase 2A catalytic subunit alpha isoform [K04382; EC 3.1.3.16]
* ppp2cb (113109519): serine/threonine-protein phosphatase 2A catalytic subunit beta isoform [K04382; EC 3.1.3.16]
* 113114011: serine\/threonine-protein phosphatase 2A catalytic subunit alpha isoform-like [K04382; EC 3.1.3.16]
* 113038864: 3-ketodihydrosphingosine reductase-like isoform X1 [K04708; EC 1.1.1.102]
* 113046084: 3-ketodihydrosphingosine reductase [K04708; EC 1.1.1.102]
* tgm1l3 (113040872): protein-glutamine gamma-glutamyltransferase K-like [K05619; EC 2.3.2.13]
* tgm1 (113040942): protein-glutamine gamma-glutamyltransferase K-like [K05619; EC 2.3.2.13]
* 113041234: protein-glutamine gamma-glutamyltransferase K-like [K05619; EC 2.3.2.13]
* 113041241: protein-glutamine gamma-glutamyltransferase K-like [K05619; EC 2.3.2.13]
* 113041295: protein-glutamine gamma-glutamyltransferase K-like [K05619; EC 2.3.2.13]
* 113041746: protein-glutamine gamma-glutamyltransferase K-like [K05619; EC 2.3.2.13]
* 113041754: protein-glutamine gamma-glutamyltransferase K-like [K05619; EC 2.3.2.13]
* 113041773: protein-glutamine gamma-glutamyltransferase K-like [K05619; EC 2.3.2.13]
* 113065293: protein-glutamine gamma-glutamyltransferase K-like [K05619; EC 2.3.2.13]
* 113065295: protein-glutamine gamma-glutamyltransferase K-like [K05619; EC 2.3.2.13]
* 113065296: protein-glutamine gamma-glutamyltransferase K-like [K05619; EC 2.3.2.13]
* 113065298: protein-glutamine gamma-glutamyltransferase K-like [K05619; EC 2.3.2.13]
* 113065644: protein-glutamine gamma-glutamyltransferase K-like [K05619; EC 2.3.2.13]
* 113065646: protein-glutamine gamma-glutamyltransferase K-like [K05619; EC 2.3.2.13]
* 113065647: protein-glutamine gamma-glutamyltransferase K-like [K05619; EC 2.3.2.13]
* 113078244: protein-glutamine gamma-glutamyltransferase K-like [K05619; EC 2.3.2.13]
* 113078248: protein-glutamine gamma-glutamyltransferase K-like [K05619; EC 2.3.2.13]
* 113079300: protein-glutamine gamma-glutamyltransferase K-like [K05619; EC 2.3.2.13]
* 113079322: protein-glutamine gamma-glutamyltransferase K-like [K05619; EC 2.3.2.13]
* 113080280: protein-glutamine gamma-glutamyltransferase K-like [K05619; EC 2.3.2.13]
* 113080283: protein-glutamine gamma-glutamyltransferase K-like [K05619; EC 2.3.2.13]
* 113080284: protein-glutamine gamma-glutamyltransferase K-like [K05619; EC 2.3.2.13]
* 113080406: protein-glutamine gamma-glutamyltransferase K-like [K05619; EC 2.3.2.13]
* 113081880: protein-glutamine gamma-glutamyltransferase K-like [K05619; EC 2.3.2.13]
* 113086871: protein-glutamine gamma-glutamyltransferase K-like isoform X1 [K05619; EC 2.3.2.13]
* 113112816: protein-glutamine gamma-glutamyltransferase K-like [K05619; EC 2.3.2.13]
* 113050988: protein-glutamine gamma-glutamyltransferase 5-like [K05622; EC 2.3.2.13]
* 113051064: protein-glutamine gamma-glutamyltransferase 5-like [K05622; EC 2.3.2.13]
* 113088174: protein-glutamine gamma-glutamyltransferase 5-like [K05622; EC 2.3.2.13]
* 113089140: protein-glutamine gamma-glutamyltransferase 5-like [K05622; EC 2.3.2.13]
* 113105139: protein-glutamine gamma-glutamyltransferase 5-like [K05622; EC 2.3.2.13]
* 113053805: uncharacterized protein LOC113053805 [K05646]
* 113108370: uncharacterized protein LOC113108370 [K05646]
* 113043481: tight junction protein ZO-1-like isoform X1 [K05701]
* 113051534: tight junction protein ZO-1-like isoform X1 [K05701]
* 113067044: tight junction protein ZO-1-like isoform X1 [K05701]
* tjp1a (113105952): tight junction protein ZO-1-like isoform X1 [K05701]
* 113038132: claudin-14-like [K06087]
* cldn30 (113038550): claudin-4-like [K06087]
* 113038551: claudin-4-like [K06087]
* 113038552: claudin-like protein ZF-A89 [K06087]
* 113038553: claudin-like protein ZF-A89 [K06087]
* cldn29 (113038556): claudin-like protein ZF-A89 [K06087]
* 113038557: claudin-4-like [K06087]
* cldnb (113038558): claudin-like protein ZF-A89 [K06087]
* cldn3d (113038559): claudin-3-like [K06087]
* cldn3c (113038560): claudin-3-like [K06087]
* cldn28 (113039185): claudin-4-like [K06087]
* 113040413: claudin-18-like [K06087]
* 113040535: claudin-18-like [K06087]
* 113040671: claudin-2-like [K06087]
* cldng (113044279): claudin-like protein ZF-A9 [K06087]
* cldn11a (113045929): claudin-11-like [K06087]
* cldn1 (113046189): claudin-1-like [K06087]
* cldni (113046375): claudin-4-like [K06087]
* 113046421: claudin-18-like [K06087]
* 113047043: claudin-6-like [K06087]
* cldn10a (113050921): claudin-10-like [K06087]
* 113051108: putative claudin-24 [K06087]
* 113052170: claudin-7-A-like [K06087]
* 113052192: claudin-15-like [K06087]
* 113052340: claudin-9-like [K06087]
* 113052361: claudin-15-like [K06087]
* 113052719: claudin-4-like [K06087]
* 113052759: claudin-4-like [K06087]
* 113053613: claudin-4-like [K06087]
* cldn23.1 (113054044): claudin-23-like [K06087]
* cldn23.2 (113054046): claudin-23-like [K06087]
* 113054198: claudin-7-B-like [K06087]
* 113054627: claudin-5-like [K06087]
* 113055462: claudin-19-like isoform X1 [K06087]
* 113055509: claudin-19-like isoform X1 [K06087]
* 113055604: putative claudin-24 [K06087]
* 113055707: putative claudin-24 [K06087]
* cldnf (113058202): claudin-4-like [K06087]
* 113058203: claudin-4-like [K06087]
* 113058204: claudin-9-like [K06087]
* 113058205: claudin-3-like [K06087]
* 113058206: claudin-4-like [K06087]
* 113058207: claudin-4-like [K06087]
* 113058701: claudin-8-like isoform X1 [K06087]
* 113058703: claudin-8-like [K06087]
* 113058704: claudin-4-like [K06087]
* 113058707: claudin-8-like [K06087]
* 113058708: claudin-8-like [K06087]
* 113058799: claudin-15-like isoform X1 [K06087]
* 113059202: claudin-12-like [K06087]
* 113059890: claudin-12-like [K06087]
* 113062312: claudin-4-like [K06087]
* cldn20 (113063425): claudin-20-like [K06087]
* 113063947: claudin-4-like [K06087]
* 113063950: claudin-like protein ZF-A89 [K06087]
* 113063953: claudin-4-like [K06087]
* 113063954: claudin-3-like [K06087]
* 113063955: claudin-3-like [K06087]
* 113064612: claudin-1-like [K06087]
* cldn11b (113066163): claudin-11-like [K06087]
* 113067664: claudin-4-like [K06087]
* cldn26 (113067938): putative claudin-24 [K06087]
* 113068986: putative claudin-24 [K06087]
* 113070097: claudin-14-like [K06087]
* 113074423: claudin-3-like [K06087]
* 113074424: claudin-9-like [K06087]
* 113074425: claudin-4-like [K06087]
* 113075257: claudin-7-B [K06087]
* 113075675: claudin-8-like [K06087]
* 113075676: claudin-8-like [K06087]
* 113079114: claudin-7-A-like [K06087]
* 113079257: claudin-3-like [K06087]
* 113079982: claudin-4-like [K06087]
* 113079996: claudin-3-like [K06087]
* 113080007: claudin-3-like [K06087]
* 113080030: claudin-15-like isoform X1 [K06087]
* 113081135: claudin-3-like [K06087]
* 113081141: claudin-9-like [K06087]
* cldn15b (113083334): claudin-15-like [K06087]
* cldn34a (113099812): claudin-34-like [K06087]
* cldn33b (113099826): putative claudin-24 [K06087]
* 113105277: claudin-15-like [K06087]
* 113105889: claudin-7-A [K06087]
* cldn5a (113106932): claudin-4-like [K06087]
* cldn10b (113109143): claudin-10-like isoform X1 [K06087]
* cldn10c (113109144): claudin-10-like [K06087]
* 113109609: claudin-23-like [K06087]
* 113109610: claudin-23-like [K06087]
* 113109749: claudin-7-B [K06087]
* 113110314: claudin-5-like [K06087]
* 113110541: putative claudin-24 [K06087]
* 113110636: claudin-34-like [K06087]
* 113110857: claudin-19-like isoform X1 [K06087]
* 113112866: claudin-4-like [K06087]
* 113112869: claudin-8-like [K06087]
* 113114633: claudin-15-like isoform X1 [K06087]
* 113114746: claudin-8-like [K06087]
* 113114748: claudin-8-like [K06087]
* 113114750: claudin-8-like [K06087]
* 113115395: claudin-4-like [K06087]
* 113115396: claudin-4-like [K06087]
* 113115397: claudin-4-like [K06087]
* 113115398: claudin-4-like [K06087]
* 113115399: claudin-like protein ZF-A89 [K06087]
* cldn12 (113115858): claudin-12-like [K06087]
* cldn20 (113116992): claudin-20 [K06087]
* 113117303: claudin-11-like [K06087]
* 113120026: claudin-4-like [K06087]
* 113121238: claudin-20-like [K06087]
* 113107191: occludin-like [K06088]
* 113116537: occludin-like [K06088]
* 113051392: collagen alpha-6(IV) chain-like isoform X1 [K06237]
* 113051393: collagen alpha-5(IV) chain-like [K06237]
* 113053638: collagen alpha-2(IV) chain-like [K06237]
* 113053639: collagen alpha-1(IV) chain-like [K06237]
* 113058753: collagen alpha-4(IV) chain-like isoform X1 [K06237]
* 113075903: collagen alpha-1(IV) chain-like [K06237]
* 113078816: collagen alpha-4(IV) chain-like [K06237]
* 113106276: collagen alpha-6(IV) chain-like isoform X1 [K06237]
* 113106277: collagen alpha-5(IV) chain-like isoform X1 [K06237]
* 113108923: collagen alpha-2(IV) chain-like [K06237]
* 113108924: collagen alpha-1(IV) chain-like [K06237]
* col4a4 (113114957): collagen alpha-4(IV) chain-like isoform X1 [K06237]
* col4a3 (113114958): collagen alpha-5(IV) chain-like [K06237]
* lama5 (113041119): laminin subunit alpha-5-like isoform X1 [K06240]
* lamb3 (113040333): laminin, beta 3 [K06244]
* 113119068: laminin subunit gamma-2-like [K06246]
* itga6b (113044400): integrin alpha-6-like isoform X1 [K06485]
* itga6a (113053514): integrin alpha-6 isoform X1 [K06485]
* itga6l (113075459): integrin alpha-6-like [K06485]
* 113106364: integrin alpha-6-like isoform X1 [K06485]
* 113109124: integrin alpha-6-like isoform X1 [K06485]
* 113049241: integrin beta-4-like [K06525]
* 113074623: integrin beta-4-like isoform X1 [K06525]
* itgb4 (113107190): integrin beta-4-like isoform X1 [K06525]
* 113037957: desmoglein-2-like [K07597]
* 113039686: desmoglein-2-like isoform X1 [K07597]
* dsg2l (113046145): desmoglein-2-like isoform X1 [K07597]
* dsg2.2 (113062702): desmoglein-2-like [K07597]
* 113063268: desmoglein-3-like [K07597]
* 113121062: desmoglein-2-like [K07597]
* 113121063: desmoglein-2-like [K07597]
* 113041110: keratin, type I cytoskeletal 18 [K07604]
* krt1-c5 (113049682): keratin, type I cytoskeletal 18-like [K07604]
* 113050357: keratin, type I cytoskeletal 18-like [K07604]
* 113054081: keratin, type I cytoskeletal 18-like [K07604]
* 113055038: keratin, type I cytoskeletal 13-like isoform X1 [K07604]
* 113055040: keratin, type I cytoskeletal 19-like [K07604]
* 113055041: keratin, type I cytoskeletal 19-like [K07604]
* krt15 (113055042): keratin, type I cytoskeletal 50 kDa-like [K07604]
* krt98 (113055043): keratin, type I cytoskeletal 13-like [K07604]
* 113055688: keratin, type I cytoskeletal 19-like [K07604]
* 113061997: keratin, type I cytoskeletal 13-like [K07604]
* 113062024: keratin, type I cytoskeletal 13-like [K07604]
* 113062025: keratin, type I cytoskeletal 13-like [K07604]
* 113062421: keratin, type I cytoskeletal 13-like isoform X1 [K07604]
* 113062422: keratin, type I cytoskeletal 13-like [K07604]
* 113062423: keratin, type I cytoskeletal 13-like [K07604]
* 113062424: keratin, type I cytoskeletal 13-like [K07604]
* 113062426: keratin, type I cytoskeletal 13-like [K07604]
* 113062643: keratin, type I cytoskeletal 13-like isoform X1 [K07604]
* 113062644: keratin, type I cytoskeletal 13-like isoform X1 [K07604]
* 113062645: keratin, type I cytoskeletal 13-like isoform X1 [K07604]
* 113064768: keratin, type I cytoskeletal 19-like [K07604]
* 113074357: keratin, type I cytoskeletal 47 kDa-like isoform X1 [K07604]
* 113079564: keratin, type I cytoskeletal 18-like [K07604]
* 113080505: keratin, type I cytoskeletal 47 kDa-like [K07604]
* 113080990: keratin, type I cytoskeletal 19-like [K07604]
* 113080994: keratin, type I cytoskeletal 19-like [K07604]
* 113092494: keratin, type I cytoskeletal 18 [K07604]
* krt18b (113094231): keratin, type I cytoskeletal 18-like [K07604]
* 113099717: keratin, type I cytoskeletal 19-like [K07604]
* 113099738: keratin, type I cytoskeletal 19-like [K07604]
* 113108279: keratin, type I cytoskeletal 18-like isoform X1 [K07604]
* 113109691: keratin, type I cytoskeletal 18-like [K07604]
* 113110539: keratin, type I cytoskeletal 42-like [K07604]
* 113110662: keratin, type I cytoskeletal 19-like [K07604]
* 113110663: keratin, type I cytoskeletal 19-like [K07604]
* 113110665: keratin, type I cytoskeletal 15-like [K07604]
* 113110793: keratin, type I cytoskeletal 19-like [K07604]
* 113110795: keratin, type I cytoskeletal 50 kDa [K07604]
* 113110796: keratin, type I cytoskeletal 50 kDa-like [K07604]
* 113111314: keratin, type I cytoskeletal 19-like [K07604]
* 113111316: keratin, type I cytoskeletal 13-like [K07604]
* 113111323: keratin, type I cytoskeletal 42-like [K07604]
* 113111324: keratin, type I cytoskeletal 19-like [K07604]
* 113119638: keratin, type I cytoskeletal 13-like isoform X1 [K07604]
* 113119645: keratin, type I cytoskeletal 13-like [K07604]
* 113119804: keratin, type I cytoskeletal 50 kDa-like [K07604]
* 113119806: keratin, type I cytoskeletal 13-like isoform X1 [K07604]
* 113119807: keratin, type I cytoskeletal 50 kDa-like [K07604]
* 113119809: keratin, type I cytoskeletal 50 kDa-like [K07604]
* 113119877: keratin, type I cytoskeletal 13-like [K07604]
* 113119879: keratin, type I cytoskeletal 13-like [K07604]
* 113119888: keratin, type I cytoskeletal 13-like [K07604]
* 113119889: keratin, type I cytoskeletal 13-like [K07604]
* 113119890: keratin, type I cytoskeletal 13-like [K07604]
* 113119891: keratin, type I cytoskeletal 13-like [K07604]
* 113039397: keratin, type II cytoskeletal 8-like [K07605]
* 113040384: keratin, type II cytoskeletal 8-like [K07605]
* krt8 (113041111): intermediate filament protein ON3-like [K07605]
* krt5 (113041112): keratin, type II cytoskeletal 8-like [K07605]
* 113050356: intermediate filament protein ON3-like [K07605]
* 113080115: keratin, type II cytoskeletal 8-like [K07605]
* 113080565: keratin, type II cytoskeletal cochleal-like isoform X1 [K07605]
* 113081337: keratin, type II cytoskeletal 8-like [K07605]
* 113092483: intermediate filament protein ON3 [K07605]
* 113092492: intermediate filament protein ON3-like [K07605]
* krt4 (113094208): intermediate filament protein ON3-like [K07605]
* 113100979: keratin, type II cytoskeletal cochleal-like isoform X1 [K07605]
* 113107920: keratin, type II cytoskeletal 8-like [K07605]
* 113061764: suppressor of tumorigenicity 14 protein homolog [K08670; EC 3.4.21.109]
* st14b (113070251): suppressor of tumorigenicity 14 protein homolog [K08670; EC 3.4.21.109]
* 113073169: suppressor of tumorigenicity 14 protein homolog [K08670; EC 3.4.21.109]
* 113095045: suppressor of tumorigenicity 14 protein homolog [K08670; EC 3.4.21.109]
* 113099199: suppressor of tumorigenicity 14 protein homolog [K08670; EC 3.4.21.109]
* 113114944: suppressor of tumorigenicity 14 protein-like isoform X1 [K08670; EC 3.4.21.109]
* st14a (113118679): suppressor of tumorigenicity 14 protein homolog isoform X1 [K08670; EC 3.4.21.109]
* 113060837: bifunctional epoxide hydrolase 2-like [K08726; EC 3.3.2.10, 3.1.3.76]
* 113117731: bifunctional epoxide hydrolase 2-like [K08726; EC 3.3.2.10, 3.1.3.76]
* slc27a1b (113038443): long-chain fatty acid transport protein 1-like [K08745; EC 6.2.1.-]
* 113054066: long-chain fatty acid transport protein 4-like [K08745; EC 6.2.1.-]
* 113075217: long-chain fatty acid transport protein 1-like [K08745; EC 6.2.1.-]
* 113075314: long-chain fatty acid transport protein 1-like [K08745; EC 6.2.1.-]
* 113109646: long-chain fatty acid transport protein 4-like [K08745; EC 6.2.1.-]
* 113109664: long-chain fatty acid transport protein 4-like isoform X1 [K08745; EC 6.2.1.-]
* 113055044: junction plakoglobin-like [K10056]
* 113062412: junction plakoglobin-like [K10056]
* 113062647: junction plakoglobin-like [K10056]
* 113110767: junction plakoglobin-like [K10056]
* 113119812: junction plakoglobin-like [K10056]
* 113119864: junction plakoglobin-like [K10056]
* 113045626: elongation of very long chain fatty acids protein 1-like [K10247; EC 2.3.1.199]
* elovl1b (113055170): elongation of very long chain fatty acids protein 1-like [K10247; EC 2.3.1.199]
* 113081973: elongation of very long chain fatty acids protein 1-like [K10247; EC 2.3.1.199]
* 113110786: elongation of very long chain fatty acids protein 1-like [K10247; EC 2.3.1.199]
* 113115333: elongation of very long chain fatty acids protein 1-like [K10247; EC 2.3.1.199]
* elovl4b (113041298): elongation of very long chain fatty acids protein 4-like [K10249; EC 2.3.1.199]
* 113060065: elongation of very long chain fatty acids protein 4-like [K10249; EC 2.3.1.199]
* 113065652: elongation of very long chain fatty acids protein 4-like [K10249; EC 2.3.1.199]
* 113069873: elongation of very long chain fatty acids protein 4-like [K10249; EC 2.3.1.199]
* 113070943: elongation of very long chain fatty acids protein 4-like [K10249; EC 2.3.1.199]
* 113073634: elongation of very long chain fatty acids protein 4-like isoform X1 [K10249; EC 2.3.1.199]
* 113080378: elongation of very long chain fatty acids protein 4-like isoform X1 [K10249; EC 2.3.1.199]
* 113107111: elongation of very long chain fatty acids protein 4-like isoform X1 [K10249; EC 2.3.1.199]
* elovl4a (113116554): elongation of very long chain fatty acids protein 4 [K10249; EC 2.3.1.199]
* 113117539: elongation of very long chain fatty acids protein 4-like [K10249; EC 2.3.1.199]
* 113039870: desmoplakin-like isoform X1 [K10381]
* dspa (113046128): desmoplakin-like isoform X1 [K10381]
* 113068547: desmoplakin-like isoform X1 [K10381]
* 113120559: desmoplakin-like isoform X1 [K10381]
* dst (113057371): dystonin-like isoform X1 [K10382]
* 113113078: dystonin-like [K10382]
* evpla (113050728): envoplakin [K10383]
* 113054684: envoplakin-like [K10383]
* 113054695: envoplakin-like [K10383]
* 113067850: envoplakin-like [K10383]
* 113067875: envoplakin-like [K10383]
* 113046774: LOW QUALITY PROTEIN: periplakin-like [K10386]
* 113093895: LOW QUALITY PROTEIN: periplakin-like [K10386]
* pkp1a (113041029): plakophilin-1-like [K10387]
* 113050148: plakophilin-1-like [K10387]
* 113070259: plakophilin-1-like [K10387]
* pkp1b (113104475): plakophilin-1-like isoform X1 [K10387]
* 113057418: plectin-like isoform X1 [K10388]
* 113060060: plectin-like [K10388]
* pleca (113120112): plectin-like isoform X1 [K10388]
* ppp2r3a (113045920): serine/threonine-protein phosphatase 2A regulatory subunit B'' subunit alpha-like isoform X1 [K11583]
* 113053094: serine/threonine-protein phosphatase 2A regulatory subunit B'' subunit beta-like isoform X1 [K11583]
* ppp2r3c (113060783): serine/threonine-protein phosphatase 2A regulatory subunit B'' subunit gamma [K11583]
* 113108149: serine/threonine-protein phosphatase 2A regulatory subunit B'' subunit beta-like isoform X1 [K11583]
* 113116485: serine/threonine-protein phosphatase 2A regulatory subunit B'' subunit alpha-like isoform X1 [K11583]
* 113052090: serine/threonine-protein phosphatase 2A 56 kDa regulatory subunit beta isoform-like [K11584]
* 113056814: serine/threonine-protein phosphatase 2A 56 kDa regulatory subunit epsilon isoform-like isoform X1 [K11584]
* ppp2r5d (113057262): serine/threonine-protein phosphatase 2A 56 kDa regulatory subunit delta isoform isoform X1 [K11584]
* 113063372: serine/threonine-protein phosphatase 2A 56 kDa regulatory subunit epsilon isoform-like isoform X1 [K11584]
* 113063376: serine/threonine-protein phosphatase 2A 56 kDa regulatory subunit epsilon isoform-like [K11584]
* 113063409: serine/threonine-protein phosphatase 2A 56 kDa regulatory subunit alpha isoform-like [K11584]
* 113068515: serine/threonine-protein phosphatase 2A 56 kDa regulatory subunit gamma isoform-like isoform X1 [K11584]
* 113074527: serine/threonine-protein phosphatase 2A 56 kDa regulatory subunit gamma isoform isoform X1 [K11584]
* 113081523: serine/threonine-protein phosphatase 2A 56 kDa regulatory subunit gamma isoform-like isoform X1 [K11584]
* ppp2r5cb (113094117): serine/threonine-protein phosphatase 2A 56 kDa regulatory subunit gamma isoform-like isoform X1 [K11584]
* ppp2r5ca (113098462): serine/threonine-protein phosphatase 2A 56 kDa regulatory subunit gamma isoform isoform X1 [K11584]
* ppp2r5b (113105825): serine/threonine-protein phosphatase 2A 56 kDa regulatory subunit beta isoform [K11584]
* 113112462: serine/threonine-protein phosphatase 2A 56 kDa regulatory subunit epsilon isoform isoform X1 [K11584]
* 113113055: serine/threonine-protein phosphatase 2A 56 kDa regulatory subunit delta isoform-like [K11584]
* ppp2r5ea (113121039): serine/threonine-protein phosphatase 2A 56 kDa regulatory subunit epsilon isoform-like [K11584]
* ppp2r5a (113121222): serine/threonine-protein phosphatase 2A 56 kDa regulatory subunit alpha isoform-like [K11584]
* abhd5a (113116184): 1-acylglycerol-3-phosphate O-acyltransferase ABHD5-like isoform X1 [K13699; EC 2.3.1.51]
* 113052105: non-lysosomal glucosylceramidase-like [K17108; EC 3.2.1.45]
* gba2 (113105814): non-lysosomal glucosylceramidase-like [K17108; EC 3.2.1.45]
* 113059103: protein S100-A1-like [K17274]
* 113059107: protein S100-A1-like isoform X1 [K17274]
* 113062225: protein S100-A1-like [K17274]
* 113116482: protein S100-A1-like [K17274]
* 113119994: protein S100-A1-like [K17274]
* si:dkey-17e16.9 (113038569): hydroperoxide isomerase ALOXE3-like [K18684; EC 4.2.1.152, 5.4.4.7]
* 113060231: protein S100-A1-like isoform X1 [K23758]
* 113060232: protein S100-A1-like isoform X1 [K23758]
* 113062205: protein S100-A1-like isoform X1 [K23758]
* s100a1 (113116120): protein S100-A1 [K23758]
* s100w (113116481): protein S100-A5-like [K23758]
* 113116849: protein S100-A1-like [K23758]
* s100s (113119973): protein S100-A1-like isoform X1 [K23758]
* 113059101: ictacalcin-like isoform X1 [K23761]
* 113059104: ictacalcin-like [K23761]
* 113059649: ictacalcin-like [K23761]
* 113116751: ictacalcin-like [K23761]
* 113062203: protein S100-A11-like [K23765]
* s100a11 (113119974): protein S100-A11-like isoform X1 [K23765]
* s100v1 (113059129): protein S100-A12-like [K23767]
* 113068249: protein S100-A14-like [K23767]
* 113119215: protein S100-A14-like [K23767]
* 113060233: protein S100-A16-like [K23768]
* 113060234: protein S100-A16-like [K23768]
* 113062204: FK506-binding protein 4-like [K23768]
* 113116466: protein S100-A1-like [K23768]
* s100u (113119972): protein S100-A16-like [K23768]
* 113051920: ceramide synthase 2-like isoform X1 [K24622; EC 2.3.1.297, 2.3.1.298]
* 113052001: ceramide synthase 2-like isoform X1 [K24622; EC 2.3.1.297, 2.3.1.298]
* 113100321: ceramide synthase 2-like [K24622; EC 2.3.1.297, 2.3.1.298]
* 113105753: ceramide synthase 2-like [K24622; EC 2.3.1.297, 2.3.1.298]
* cers3b (113118158): ceramide synthase 2-like [K24622; EC 2.3.1.297, 2.3.1.298]
* 113078392: kazrin-A-like isoform X1 [K28344]
* 113093911: kazrin-A-like isoform X1 [K28344]
* 113107773: kazrin-A isoform X1 [K28344]
